Organism: Kribbella sandramycini. Proteins placed by automatic annotation (unreviewed entries).

Sub-pathway: FMN from riboflavin (ATP route)
Step 1 of 1: riboflavin kinase (EC 2.7.1.26); FAD synthase (EC 2.7.7.2). Genes: HPO96_00800 (A0A7Y4KU72)
  riboflavin + ATP = FMN + ADP + H(+) [RHEA:14357]
  FMN + ATP + H(+) = FAD + diphosphate [RHEA:17237]

Pathway: FMN biosynthesis (cofactor biosynthesis) in Kribbella sandramycini.
